Cysteine Metabolism in Lysinibacillus manganicus DSM 26584
Subsystem of EMBL GEMs Lysinibacillus manganicus DSM 26584, a genome-scale metabolic model of Lysinibacillus manganicus DSM 26584. It holds 13 reactions and 13 genes.
The model file names no subsystems; reactions are grouped by the subsystem or pathway that their identifiers have in BiGG, VMH, KEGG or MetaCyc, so a group may be only a fragment of its pathway.

reaction | equation | compartment | EC | gene rule | PMID
AMPTASECG: Alanyl aminopeptidase (cys-gly) | Cys-Gly + H2O → L-Cysteine + Glycine | cytosol | 3.4.13.18 | WP_036186688.1 or WP_036186903.1 or WP_036189880.1 | -
AHSERL4: Cysteine synthase  Thiosulfate | O-Acetyl-L-serine + Reduced thioredoxin + Thiosulfate ⇌ Acetate + L-Cysteine + H+ + Sulfite + Oxidized thioredoxin | cytosol | 2.5.1.47, 2.5.1.49, 4.2.99.8 | WP_036189168.1 | -
CYSDS: Cysteine Desulfhydrase | L-Cysteine + H2O → Hydrogen sulfide + Ammonium + Pyruvate | cytosol | 4.4.1.8 | WP_036184693.1 | -
CYSS: Cysteine synthase | O-Acetyl-L-serine + Hydrogen sulfide → Acetate + L-Cysteine + H+ | cytosol | 2.5.1.65 | WP_036184313.1 or WP_036189168.1 | -
CYSDSF: Cysteine desulfurase | L-Cysteine → L-Alanine + Sulfur | cytosol | - | WP_036189880.1 | -
CYSTA: Cysteine transaminase | 2-Oxoglutarate + L-Cysteine ⇌ L-Glutamate + Mercaptopyruvate | cytosol | 2.6.1.3 | WP_036185583.1 | -
CYSS_2: Cysteine synthase | O-Acetyl-L-serine + Hydrogen sulfide → Acetate + L-Cysteine | cytosol | 2.5.1.47, 2.5.1.65 | WP_036189168.1 | -
SADT2: Sulfate adenyltransferase | ATP + GTP + H2O + Sulfate → Adenosine 5'-phosphosulfate + GDP + Phosphate + Diphosphate | cytosol | 2.7.7.4 | WP_036183171.1 | -
ADSK: Adenylyl-sulfate kinase | Adenosine 5'-phosphosulfate + ATP → ADP + H+ + 3'-Phosphoadenylyl sulfate | cytosol | 2.7.1.25 | WP_081976295.1 | -
PAPSR: Phosphoadenylyl-sulfate reductase (thioredoxin) | 3'-Phosphoadenylyl sulfate + Reduced thioredoxin → 2 H+ + Adenosine 3',5'-bisphosphate + Sulfite + Oxidized thioredoxin | cytosol | 1.8.4.8 | WP_036186016.1 | -
BPNT: 3',5'-bisphosphate nucleotidase | H2O + Adenosine 3',5'-bisphosphate → AMP + Phosphate | cytosol | 3.1.3.7 | - | -
SERAT: Serine O-acetyltransferase | Acetyl-CoA + L-Serine ⇌ O-Acetyl-L-serine + CoA | cytosol | 2.3.1.30 | WP_036189028.1 | -
SLCYSS: O-acetyl-L-serine sulfhydrylase | O-Acetyl-L-serine + Thiosulfate → Acetate + S-Sulfo-L-cysteine | cytosol | 2.5.1.47 | WP_036181578.1 or WP_036187872.1 or WP_036189168.1 | -